beta-Alanine metabolism - Sinomonas atrocyanea
KEGG pathway satk00410
Organism: Sinomonas atrocyanea (Prokaryotes > Bacteria > Actinomycetota > Sinomonas)
The steps and any description are KEGG's general ones. This genome's genes are matched to them by orthology.
Class: Metabolism > Metabolism of other amino acids

## Reactions
* Propanoyl-CoA <=> Propenoyl-CoA. Propanoyl-CoA + Oxygen <=> Propenoyl-CoA + Hydrogen peroxide (R12356, EC 1.3.3.6). Catalysed by acyl-CoA oxidase: SA2016_2013.
* 3-Oxopropanoate => Acetyl-CoA. 3-Oxopropanoate + CoA + NAD+ <=> Acetyl-CoA + CO2 + NADH + H+ (R00705, EC 1.2.1.18, 1.2.1.27). Catalysed by malonate-semialdehyde dehydrogenase (acetylating) / methylmalonate-semialdehyde dehydrogenase: SA2016_1143, SA2016_3383, SA2016_3998.
* 3-Oxopropanoate => Acetyl-CoA. 3-Oxopropanoate + CoA + NADP+ <=> Acetyl-CoA + CO2 + NADPH + H+ (R00706, EC 1.2.1.18). Catalysed by malonate-semialdehyde dehydrogenase (acetylating) / methylmalonate-semialdehyde dehydrogenase: SA2016_1143, SA2016_3383, SA2016_3998.
* beta-Alanine <=> 3-Oxopropanoate. beta-Alanine + 2-Oxoglutarate <=> 3-Oxopropanoate + L-Glutamate (R00908, EC 2.6.1.19). Catalysed by 4-aminobutyrate aminotransferase / (S)-3-amino-2-methylpropionate transaminase / 5-aminovalerate transaminase: SA2016_3142, SA2016_3562.
* beta-Alanine => Pantothenate. ATP + (R)-Pantoate + beta-Alanine <=> AMP + Diphosphate + Pantothenate (R02473, EC 6.3.2.1). Catalysed by pantoate--beta-alanine ligase: SA2016_0278.
* L-Aspartate => beta-Alanine. L-Aspartate <=> beta-Alanine + CO2 (R00489, EC 4.1.1.11, 4.1.1.15). Catalysed by aspartate 1-decarboxylase: SA2016_3537; glutamate decarboxylase: SA2016_3180.
* 5,6-Dihydrouracil <=> 3-Ureidopropionate. 5,6-Dihydrouracil + H2O <=> 3-Ureidopropionate (R02269, EC 3.5.2.2). Catalysed by dihydropyrimidinase: SA2016_3823, SA2016_3968.
* 3-Aminopropanal => beta-Alanine. 3-Aminopropanal + NAD+ + H2O <=> beta-Alanine + NADH + H+ (R00904, EC 1.2.1.3). Catalysed by aldehyde dehydrogenase (NAD+): SA2016_3865.
* 4-Aminobutyraldehyde => 4-Aminobutanoate. 4-Aminobutyraldehyde + NAD+ + H2O <=> 4-Aminobutanoate + NADH + H+ (R02549, EC 1.2.1.3). Catalysed by aldehyde dehydrogenase (NAD+): SA2016_3865.
* 1,3-Diaminopropane => 3-Aminopropanal. 1,3-Diaminopropane + Oxygen + H2O <=> 3-Aminopropanal + Ammonia + Hydrogen peroxide (R03139, EC 1.4.3.21). Catalysed by primary-amine oxidase: SA2016_2484, SA2016_3857.
